Glutathione metabolism in Klebsiella oxytoca ERR2221287
Subsystem of AGORA2 Klebsiella oxytoca ERR2221287, a genome-scale metabolic model of Klebsiella oxytoca ERR2221287, version 2.01. It holds 8 reactions and 14 genes.
Reactions are grouped by the subsystem they have in other AGORA2 strains.

1. (5-Glutamyl)-peptide:amino-acid 5-glutamyltransferase, EC 2.3.2.2
   L-3-Cyanoalanine + L-glutamate + H+ <=> gamma-Glutamyl-beta-cyanoalanine + H2O  (cytoplasm)
   Genes: ERR2221287.contigs.RAST.CDS.800 or ERR2221287.contigs.RAST.CDS.5334

2. (5-Glutamyl)-peptide:amino-acid 5-glutamyltransferase, EC 2.3.2.2
   L-3-Cyanoalanine + L-glutamate + 2 H+ => gamma-Glutamyl-3-aminopropiononitrile + CO2 + H2O  (cytoplasm)
   Genes: ERR2221287.contigs.RAST.CDS.5334 or ERR2221287.contigs.RAST.CDS.800

3. Alanyl Aminopeptidase (Cys-Gly), EC 3.4.11.1, 3.4.11.2, 3.4.11.23, 3.4.13.-, 3.4.13.18
   L-cysteinylglycine + H2O => L-cysteine + Glycine  (cytoplasm)
   Genes: ERR2221287.contigs.RAST.CDS.1626 or ERR2221287.contigs.RAST.CDS.5081 or ERR2221287.contigs.RAST.CDS.3500 or ERR2221287.contigs.RAST.CDS.5141 or ERR2221287.contigs.RAST.CDS.380 or ERR2221287.contigs.RAST.CDS.710 or ERR2221287.contigs.RAST.CDS.4709 or ERR2221287.contigs.RAST.CDS.1434 or ERR2221287.contigs.RAST.CDS.4709

4. Gamma-Glutamylcysteine Synthetase, EC 6.3.2.2
   ATP + L-cysteine + L-glutamate => ADP + gamma-L-Glutamyl-L-cysteine + H+ + phosphate  (cytoplasm)
   Genes: ERR2221287.contigs.RAST.CDS.944

5. Glutathione Synthetase, EC 6.3.2.3
   ATP + gamma-L-Glutamyl-L-cysteine + Glycine => ADP + Reduced glutathione + H+ + phosphate  (cytoplasm)
   Genes: ERR2221287.contigs.RAST.CDS.1834

6. Glutathione Peroxidase, EC 1.11.1.9
   2 Reduced glutathione + Hydrogen peroxide => Oxidized glutathione + 2 H2O  (cytoplasm)
   Genes: ERR2221287.contigs.RAST.CDS.4047

7. glutathione disulfide reductase, EC 1.8.1.7
   2 Reduced glutathione + NADP+ <=> Oxidized glutathione + H+ + NADPH  (cytoplasm)
   Genes: ERR2221287.contigs.RAST.CDS.5416

8. Gamma-glutamyltransferase, EC 2.3.2.2
   L-cysteinylglycine + L-glutamate => Reduced glutathione + H2O  (cytoplasm)
   Genes: ERR2221287.contigs.RAST.CDS.800 or ERR2221287.contigs.RAST.CDS.5334

Genes: ERR2221287.contigs.RAST.CDS.800, ERR2221287.contigs.RAST.CDS.5334, ERR2221287.contigs.RAST.CDS.1626, ERR2221287.contigs.RAST.CDS.5081, ERR2221287.contigs.RAST.CDS.3500, ERR2221287.contigs.RAST.CDS.5141, ERR2221287.contigs.RAST.CDS.380, ERR2221287.contigs.RAST.CDS.710, ERR2221287.contigs.RAST.CDS.4709, ERR2221287.contigs.RAST.CDS.1434, ERR2221287.contigs.RAST.CDS.944, ERR2221287.contigs.RAST.CDS.4047, ERR2221287.contigs.RAST.CDS.5416, ERR2221287.contigs.RAST.CDS.1834